(R)-pantothenate biosynthesis in Hathewaya histolytica

Class: Cofactor biosynthesis. Proteins placed by automatic annotation (unreviewed entries).

Sub-pathway: (R)-pantoate from 3-methyl-2-oxobutanoate
Step 1 of 2: 3-methyl-2-oxobutanoate hydroxymethyltransferase (EC 2.1.2.11). Genes: panB (NCTC503_02111, A0A4U9RWH5)
  (6R)-5,10-methylene-5,6,7,8-tetrahydrofolate + 3-methyl-2-oxobutanoate + H2O = 2-dehydropantoate + (6S)-5,6,7,8-tetrahydrofolate [RHEA:11824]

Sub-pathway: beta-alanine from L-aspartate
Step 1 of 1: aspartate 1-decarboxylase (EC 4.1.1.11). Genes: panD (NCTC503_02113, A0A4U9RPC7)
  L-aspartate + H(+) = beta-alanine + CO2 [RHEA:19497]

Sub-pathway: (R)-pantothenate from (R)-pantoate and beta-alanine
Step 1 of 1: pantoate--beta-alanine ligase (AMP-forming) (EC 6.3.2.1). Genes: panC (NCTC503_02112, A0A4U9RMK6)
  (R)-pantoate + beta-alanine + ATP = (R)-pantothenate + AMP + diphosphate + H(+) [RHEA:10912]
